A KEGG organism pathway
Organism: Solidesulfovibrio magneticus (Prokaryotes > Bacteria > Thermodesulfobacteriota > Solidesulfovibrio)
The steps and any description are KEGG's general ones. This genome's genes are matched to them by orthology.

## Reaction sequence 1 (genes listed for only part of it)
(1) Formaldehyde => Glycerone. Reaction R01440. No gene is listed for this step.
(2) Glycerone => Glycerone phosphate. Reaction R01011. No gene is listed for this step.
(3) Glycerone phosphate <=> D-Fructose 1,6-bisphosphate. D-Fructose 1,6-bisphosphate <=> Glycerone phosphate + D-Glyceraldehyde 3-phosphate (R01068, EC 4.1.2.13). Catalysed by fructose-bisphosphate aldolase, class II: DMR_45520; fructose-bisphosphate aldolase, class I: DMR_06140, fbaB (DMR_42330); fructose-bisphosphate aldolase / 2-amino-3,7-dideoxy-D-threo-hept-6-ulosonate synthase: DMR_05370, DMR_19010.
(4) D-Fructose 1,6-bisphosphate => D-Fructose 6-phosphate. D-Fructose 1,6-bisphosphate + H2O <=> D-Fructose 6-phosphate + Orthophosphate (R00762, EC 3.1.3.11). Catalysed by fructose-1,6-bisphosphatase II: glpX (DMR_21070); fructose-1,6-bisphosphatase I: fbp (DMR_21630).

## Further reactions
Glycine => L-Serine. 5,10-Methylenetetrahydrofolate + Glycine + H2O <=> Tetrahydrofolate + L-Serine (R00945, EC 2.1.2.1). Catalysed by glycine hydroxymethyltransferase: glyA (DMR_14920), glyA (DMR_39990).
D-Glycerate => 2-Phospho-D-glycerate. D-Glycerate + ATP <=> 2-Phospho-D-glycerate + ADP (R08572, EC 2.7.1.165). Catalysed by glycerate 2-kinase: ttuD (DMR_28270).
2-Phospho-D-glycerate <=> Phosphoenolpyruvate. 2-Phospho-D-glycerate <=> Phosphoenolpyruvate + H2O (R00658, EC 4.2.1.11). Catalysed by enolase 1/2/3: eno (DMR_11660).
CO2 => Formylmethanofuran. Formylmethanofuran + 2 Oxidized ferredoxin + H2O <=> Methanofuran + 2 Reduced ferredoxin + CO2 + 2 H+ (R03015, EC 1.2.7.12). Catalysed by formylmethanofuran dehydrogenase subunit E: fmdE (DMR_08200), fwdE (DMR_21490).
Coenzyme M 7-mercaptoheptanoylthreonine-phosphate heterodisulfide => Coenzyme B + Coenzyme M. Coenzyme B + Coenzyme M + 2 Oxidized ferredoxin <=> Coenzyme M 7-mercaptoheptanoylthreonine-phosphate heterodisulfide + 2 Reduced ferredoxin + 2 H+ (R11931, EC 1.8.7.3). Catalysed by heterodisulfide reductase subunit A2: hdrA (DMR_01920), DMR_22120; heterodisulfide reductase subunit B2: hdrB (DMR_01910); heterodisulfide reductase subunit C2: hdrC (DMR_01900).
Coenzyme M 7-mercaptoheptanoylthreonine-phosphate heterodisulfide => Coenzyme B + Coenzyme M. Coenzyme B + Coenzyme M + 2 Coenzyme F420 + 2 Reduced ferredoxin + 2 H+ <=> Coenzyme M 7-mercaptoheptanoylthreonine-phosphate heterodisulfide + 2 Reduced coenzyme F420 + 2 Oxidized ferredoxin (R11928, EC 1.8.98.4). Catalysed by heterodisulfide reductase subunit A2: hdrA, DMR_22120; heterodisulfide reductase subunit B2: hdrB; heterodisulfide reductase subunit C2: hdrC.
Coenzyme M 7-mercaptoheptanoylthreonine-phosphate heterodisulfide => Coenzyme B + Coenzyme M. Coenzyme B + Coenzyme M + 2 Reduced ferredoxin + 2 H+ <=> Coenzyme M 7-mercaptoheptanoylthreonine-phosphate heterodisulfide + 2 Oxidized ferredoxin + 2 Hydrogen (R11943, EC 1.8.98.5). Catalysed by heterodisulfide reductase subunit A2: hdrA, DMR_22120; heterodisulfide reductase subunit B2: hdrB; heterodisulfide reductase subunit C2: hdrC; F420-non-reducing hydrogenase iron-sulfur subunit: DMR_01930.
Coenzyme M 7-mercaptoheptanoylthreonine-phosphate heterodisulfide => Coenzyme B + Coenzyme M. Coenzyme B + Coenzyme M + 2 Reduced ferredoxin + 2 CO2 + 2 H+ <=> Coenzyme M 7-mercaptoheptanoylthreonine-phosphate heterodisulfide + 2 Oxidized ferredoxin + 2 Formate (R11944, EC 1.8.98.6). Catalysed by formate dehydrogenase (coenzyme F420) beta subunit: DMR_01940; heterodisulfide reductase subunit A2: hdrA, DMR_22120; heterodisulfide reductase subunit B2: hdrB; heterodisulfide reductase subunit C2: hdrC; F420-non-reducing hydrogenase iron-sulfur subunit: DMR_01930.
Acetate <=> Acetyl-CoA. ATP + Acetate + CoA <=> AMP + Diphosphate + Acetyl-CoA (R00235, EC 6.2.1.1). Catalysed by acetyl-CoA synthetase: acs (DMR_06660), acsA (DMR_17770), acs (DMR_19670).
(5-Formylfuran-3-yl)methyl phosphate => [5-(Aminomethyl)furan-3-yl]methyl phosphate. (5-Formylfuran-3-yl)methyl phosphate + L-Alanine <=> [5-(Aminomethyl)furan-3-yl]methyl phosphate + Pyruvate (R11038, EC 2.6.1.108). Catalysed by (5-formylfuran-3-yl)methyl phosphate transaminase: DMR_45090.
(2R)-O-Phospho-3-sulfolactate => (2R)-3-Sulfolactate. (2R)-O-Phospho-3-sulfolactate + H2O <=> (2R)-3-Sulfolactate + Orthophosphate (R05789, EC 3.1.3.71). Catalysed by 2-phosphosulfolactate phosphatase: DMR_44220.
D-Fructose 6-phosphate => D-Fructose 1,6-bisphosphate. ATP + D-Fructose 6-phosphate <=> ADP + D-Fructose 1,6-bisphosphate (R00756, EC 2.7.1.11). Catalysed by 6-phosphofructokinase 1: DMR_35530, DMR_38050.
O-Phospho-L-serine => L-Serine. O-Phospho-L-serine + H2O <=> L-Serine + Orthophosphate (R00582, EC 3.1.3.3). Catalysed by phosphoserine phosphatase: serB (DMR_33050).
CO2 <=> CO. CO + H2O + 2 Oxidized ferredoxin <=> CO2 + 2 Reduced ferredoxin + 2 H+ (R07157, EC 1.2.7.4). Catalysed by anaerobic carbon-monoxide dehydrogenase catalytic subunit: DMR_25780.
L-Serine => 5,10-Methylenetetrahydromethanopterin. L-Serine + 5,6,7,8-Tetrahydromethanopterin <=> 5,10-Methylenetetrahydromethanopterin + Glycine + H2O (R09099, EC 2.1.2.1). Catalysed by glycine hydroxymethyltransferase: glyA.
2-Phospho-D-glycerate <=> 3-Phospho-D-glycerate (R01518, EC 5.4.2.11, 5.4.2.12). Catalysed by 2,3-bisphosphoglycerate-dependent phosphoglycerate mutase: gpmA (DMR_31320); 2,3-bisphosphoglycerate-independent phosphoglycerate mutase: gpmI (DMR_25420); 2,3-bisphosphoglycerate-independent phosphoglycerate mutase: DMR_28980.
Formate => CO2. Formate + NAD+ <=> H+ + CO2 + NADH (R00519, EC 1.17.1.9). Catalysed by formate dehydrogenase major subunit: DMR_15750, DMR_15760, DMR_24450, DMR_24460, fdhA (DMR_37460); formate dehydrogenase iron-sulfur subunit: DMR_12840, DMR_15740, fdhB (DMR_24440), fdhB (DMR_37450), DMR_38630.
CO2 => Formate. CO2 + Hydrogen <=> Formate (R12754, EC 1.17.98.5). Catalysed by formate dehydrogenase (hydrogenase) / hydrogen-dependent carbon dioxide reductase: DMR_43550; iron hydrogenase HydA2: DMR_43510; FeS-containing electron transfer protein: DMR_43520.
Formate => CO2. Formate + Coenzyme F420 <=> CO2 + Reduced coenzyme F420 (R10797, EC 1.17.98.3). Catalysed by formate dehydrogenase (coenzyme F420) beta subunit: DMR_01940.
Formylmethanofuran => Formate. Formylmethanofuran + H2O <=> Formate + Methanofuran (R08060, EC 1.2.7.12). Catalysed by formylmethanofuran dehydrogenase subunit E: fmdE, fwdE.
Pyruvate => Phosphoenolpyruvate. ATP + Pyruvate + H2O <=> AMP + Phosphoenolpyruvate + Orthophosphate (R00199, EC 2.7.9.2). Catalysed by pyruvate, water dikinase: DMR_28090, DMR_35020, DMR_37260, DMR_38720, DMR_42440.

This pathway is Methane metabolism - Solidesulfovibrio magneticus.
KEGG pathway dma00680
Class: Metabolism > Energy metabolism
